ABC transporters in Komagataella pastoris (genes given as their S. cerevisiae orthologs)
Subsystem of ecModel (Yeast-Species-GEMs, ec_Komagataella_pastoris_GEM), a genome-scale metabolic model of Komagataella pastoris (genes given as their S. cerevisiae orthologs). It holds 10 reactions and 2 genes.

- ATP [cytoplasm] + H2O [cytoplasm] + lauroyl-CoA [cytoplasm] -> ADP [cytoplasm] + H+ [cytoplasm] + lauroyl-CoA [peroxisome] + phosphate [cytoplasm]. fatty acyl-CoA transport via ABC system (C12:0), encoded by PXA2 and PXA1.
- ATP [cytoplasm] + H2O [cytoplasm] + myristoyl-CoA [cytoplasm] -> ADP [cytoplasm] + H+ [cytoplasm] + myristoyl-CoA [peroxisome] + phosphate [cytoplasm]. fatty acyl-CoA transport via ABC system (C14:0), encoded by PXA2 and PXA1.
- ATP [cytoplasm] + H2O [cytoplasm] + palmitoyl-CoA [cytoplasm] -> ADP [cytoplasm] + H+ [cytoplasm] + palmitoyl-CoA [peroxisome] + phosphate [cytoplasm]. fatty acyl-CoA transport via ABC system (C16:0), encoded by PXA2 and PXA1.
- ATP [cytoplasm] + H2O [cytoplasm] + palmitoleoyl-CoA(4-) [cytoplasm] -> ADP [cytoplasm] + H+ [cytoplasm] + phosphate [cytoplasm] + palmitoleoyl-CoA(4-) [peroxisome]. fatty acyl-CoA transport via ABC system (C16:1), encoded by PXA2 and PXA1.
- ATP [cytoplasm] + H2O [cytoplasm] + stearoyl-CoA [cytoplasm] -> ADP [cytoplasm] + H+ [cytoplasm] + phosphate [cytoplasm] + stearoyl-CoA [peroxisome]. fatty acyl-CoA transport via ABC system (C18:0), encoded by PXA2 and PXA1.
- ATP [cytoplasm] + H2O [cytoplasm] + oleoyl-CoA [cytoplasm] -> ADP [cytoplasm] + H+ [cytoplasm] + oleoyl-CoA [peroxisome] + phosphate [cytoplasm]. fatty acyl-CoA transport via ABC system (C18:1), encoded by PXA2 and PXA1.
- ATP [cytoplasm] + H2O [cytoplasm] + icosanoyl-CoA [cytoplasm] -> ADP [cytoplasm] + H+ [cytoplasm] + phosphate [cytoplasm] + icosanoyl-CoA [peroxisome]. fatty acyl-CoA transport via ABC system (C20:0), encoded by PXA2 and PXA1.
- ATP [cytoplasm] + H2O [cytoplasm] + docosanoyl-CoA [cytoplasm] -> ADP [cytoplasm] + H+ [cytoplasm] + phosphate [cytoplasm] + docosanoyl-CoA [peroxisome]. fatty acyl-CoA transport via ABC system (C22:0), encoded by PXA2 and PXA1.
- ATP [cytoplasm] + H2O [cytoplasm] + tetracosanoyl-CoA [cytoplasm] -> ADP [cytoplasm] + H+ [cytoplasm] + phosphate [cytoplasm] + tetracosanoyl-CoA [peroxisome]. fatty acyl-CoA transport via ABC system (C24:0), encoded by PXA2 and PXA1.
- ATP [cytoplasm] + H2O [cytoplasm] + hexacosanoyl-CoA [cytoplasm] -> ADP [cytoplasm] + H+ [cytoplasm] + hexacosanoyl-CoA [peroxisome] + phosphate [cytoplasm]. fatty acyl-CoA transport via ABC system (C26:0), encoded by PXA2 and PXA1.